A KEGG organism pathway
Organism: Mycolicibacterium farcinogenes (Prokaryotes > Bacteria > Actinomycetota > Mycolicibacterium)
The steps and any description are KEGG's general ones. This genome's genes are matched to them by orthology.

Reactions:
OPC8-CoA => trans-2-Enoyl-OPC8-CoA. OPC8-CoA + FAD <=> trans-2-Enoyl-OPC8-CoA + FADH2 (R07888, EC 1.3.3.6). Catalysed by acyl-CoA oxidase: K6L26_12715.
3-Oxo-OPC8-CoA => OPC6-CoA. OPC6-CoA + Acetyl-CoA <=> CoA + 3-Oxo-OPC8-CoA (R07891, EC 2.3.1.16). Catalysed by acetyl-CoA acyltransferase: K6L26_05520, K6L26_05605, K6L26_08645, K6L26_09205, K6L26_11030, K6L26_18480, K6L26_19805.
OPC6-CoA => trans-2-Enoyl-OPC6-CoA. OPC6-CoA + FAD <=> trans-2-Enoyl-OPC6-CoA + FADH2 (R07892, EC 1.3.3.6). Catalysed by acyl-CoA oxidase: K6L26_12715.
3-Oxo-OPC6-CoA => OPC4-CoA. OPC4-CoA + Acetyl-CoA <=> CoA + 3-Oxo-OPC6-CoA (R07895, EC 2.3.1.16). Catalysed by acetyl-CoA acyltransferase: K6L26_05520, K6L26_05605, K6L26_08645, K6L26_09205, K6L26_11030, K6L26_18480, K6L26_19805.
OPC4-CoA => trans-2-Enoyl-OPC4-CoA. OPC4-CoA + FAD <=> trans-2-Enoyl-OPC4-CoA + FADH2 (R07896, EC 1.3.3.6). Catalysed by acyl-CoA oxidase: K6L26_12715.
3-Oxo-OPC4-CoA => (+)-7-Isojasmonic acid CoA. (+)-7-Isojasmonic acid CoA + Acetyl-CoA <=> CoA + 3-Oxo-OPC4-CoA (R07899, EC 2.3.1.16). Catalysed by acetyl-CoA acyltransferase: K6L26_05520, K6L26_05605, K6L26_08645, K6L26_09205, K6L26_11030, K6L26_18480, K6L26_19805.

Name of this pathway: alpha-Linolenic acid metabolism - Mycolicibacterium farcinogenes
KEGG pathway mfg00592
Class: Metabolism > Lipid metabolism
